UMP biosynthesis via de novo pathway in Fundulus heteroclitus

Class: Pyrimidine metabolism. Proteins placed by automatic annotation (unreviewed entries).

Sub-pathway: (S)-dihydroorotate from bicarbonate
Step 2 of 3: aspartate carbamoyltransferase (EC 2.1.3.2); carbamoyl-phosphate synthase (glutamine-hydrolyzing) (EC 6.3.5.5); dihydroorotase (EC 3.5.2.3); carbamoyl-phosphate synthase (ammonia) (EC 6.3.4.16); glutaminase (EC 3.5.1.2). Genes: ENSFHEG00000010408.1 (A0A3Q2T4G5)
  carbamoyl phosphate + L-aspartate = N-carbamoyl-L-aspartate + phosphate + H(+) [RHEA:20013]
  hydrogencarbonate + L-glutamine + 2 ATP + H2O = carbamoyl phosphate + L-glutamate + 2 ADP + phosphate + 2 H(+) [RHEA:18633]
  (S)-dihydroorotate + H2O = N-carbamoyl-L-aspartate + H(+) [RHEA:24296]
  hydrogencarbonate + NH4(+) + 2 ATP = carbamoyl phosphate + 2 ADP + phosphate + 2 H(+) [RHEA:18029]
  L-glutamine + H2O = L-glutamate + NH4(+) [RHEA:15889]

Sub-pathway: orotate from (S)-dihydroorotate (quinone route)
Step 1 of 1: dihydroorotate dehydrogenase (quinone) (EC 1.3.5.2). Genes: ENSFHEG00000000486.1 (A0A146YQ18)
  (S)-dihydroorotate + a quinone = orotate + a quinol [RHEA:30187]

Sub-pathway: UMP from orotate
Step 2 of 2: orotidine-5'-phosphate decarboxylase (EC 4.1.1.23). Genes: ENSFHEG00000006474.1 (A0A3Q2QED1)
  orotidine 5'-phosphate + H(+) = UMP + CO2 [RHEA:11596]
Step 2 of 2: orotidine-5'-phosphate decarboxylase (EC 4.1.1.23); orotate phosphoribosyltransferase (EC 2.4.2.10). Genes: ENSFHEG00000004188.1 (A0A146PAP5)
  orotidine 5'-phosphate + H(+) = UMP + CO2 [RHEA:11596]
  orotidine 5'-phosphate + diphosphate = orotate + 5-phospho-alpha-D-ribose 1-diphosphate [RHEA:10380]

Not placed at a step:
Other members. Genes: ENSFHEG00000004188.1 (A0A3Q2NW19)
